Folate biosynthesis - Methanofollis formosanus
KEGG pathway mfk00790
Organism: Methanofollis formosanus (Prokaryotes > Archaea > Methanobacteriota > Methanofollis)
Derived from the reference map by orthology, which does not show that the pathway is active here.
Only part of this genome's gene assignments is listed here.
Class: Metabolism > Metabolism of cofactors and vitamins

## Molybdenum cofactor biosynthesis, GTP => molybdenum cofactor (module M00880, complete in this genome)
1) GTP => (8S)-3',8-Cyclo-7,8-dihydroguanosine 5'-triphosphate. GTP + S-Adenosyl-L-methionine + Reduced acceptor <=> (8S)-3',8-Cyclo-7,8-dihydroguanosine 5'-triphosphate + 5'-Deoxyadenosine + L-Methionine + Acceptor (R09394, EC 4.1.99.22). Catalysed by GTP 3',8-cyclase: moaA (E2N92_02375).
2) (8S)-3',8-Cyclo-7,8-dihydroguanosine 5'-triphosphate => Precursor Z. (8S)-3',8-Cyclo-7,8-dihydroguanosine 5'-triphosphate + H2O <=> Precursor Z + Diphosphate (R11372, EC 4.6.1.17). Catalysed by cyclic pyranopterin monophosphate synthase: moaC (E2N92_10350).
3) Precursor Z => Molybdopterin. Precursor Z + 2 Thiocarboxy-[sulfur-carrier protein] <=> Molybdopterin + 2 Sulfur-carrier protein (R09395, EC 2.8.1.12). Catalysed by molybdopterin synthase catalytic subunit: E2N92_03750, mobB (E2N92_11500), E2N92_13370.
4) Molybdopterin => Adenylated molybdopterin. ATP + Molybdopterin <=> Diphosphate + Adenylated molybdopterin (R09726, EC 2.7.7.75). Catalysed by molybdopterin adenylyltransferase: E2N92_08025.
5) Adenylated molybdopterin => Molybdoenzyme molybdenum cofactor. Adenylated molybdopterin + Molybdate <=> Molybdoenzyme molybdenum cofactor + AMP + H2O (R09735, EC 2.10.1.1). Catalysed by molybdopterin molybdotransferase: E2N92_05690, E2N92_05695.

## Further reactions
- 7,8-Dihydroneopterin => 6-(Hydroxymethyl)-7,8-dihydropterin. 7,8-Dihydroneopterin <=> Glycolaldehyde + 6-(Hydroxymethyl)-7,8-dihydropterin (R03504, EC 4.1.2.25). Catalysed by dihydroneopterin aldolase: E2N92_04195.
- 6-(Hydroxymethyl)-7,8-dihydropterin => 6-Hydroxymethyl-7,8-dihydropterin diphosphate. ATP + 6-(Hydroxymethyl)-7,8-dihydropterin <=> AMP + 6-Hydroxymethyl-7,8-dihydropterin diphosphate (R03503, EC 2.7.6.3). Catalysed by 2-amino-4-hydroxy-6-hydroxymethyldihydropteridine diphosphokinase: E2N92_05800.
- 6-(Hydroxymethyl)-7,8-dihydropterin => Dihydropteroate. 6-(Hydroxymethyl)-7,8-dihydropterin + 4-Aminobenzoate <=> Dihydropteroate + H2O (R03066, EC 2.5.1.15). Catalysed by dihydropteroate synthase: folP (E2N92_09655).
- 6-Hydroxymethyl-7,8-dihydropterin diphosphate => Dihydropteroate. 6-Hydroxymethyl-7,8-dihydropterin diphosphate + 4-Aminobenzoate <=> Diphosphate + Dihydropteroate (R03067, EC 2.5.1.15). Catalysed by dihydropteroate synthase: folP.
- 7,8-Dihydroneopterin 3'-triphosphate => 6-Carboxy-5,6,7,8-tetrahydropterin. 7,8-Dihydroneopterin 3'-triphosphate + H2O <=> 6-Carboxy-5,6,7,8-tetrahydropterin + Acetaldehyde + Triphosphate (R09959, EC 4.1.2.50). Catalysed by 6-pyruvoyltetrahydropterin/6-carboxytetrahydropterin synthase: E2N92_06970.
- 6-Carboxy-5,6,7,8-tetrahydropterin => 7-Carboxy-7-carbaguanine. 6-Carboxy-5,6,7,8-tetrahydropterin <=> 7-Carboxy-7-carbaguanine + Ammonia (R10002, EC 4.3.99.3). Catalysed by 7-carboxy-7-deazaguanine synthase: E2N92_06975.
- 7-Carboxy-7-carbaguanine => 7-Cyano-7-carbaguanine. 2 ATP + Ammonia + 7-Carboxy-7-carbaguanine <=> 2 AMP + 2 Diphosphate + 7-Cyano-7-carbaguanine (R09978, EC 6.3.4.20). Catalysed by 7-cyano-7-deazaguanine synthase: queC (E2N92_06980).
- 7,8-Dihydroneopterin 3'-triphosphate => 6-Pyruvoyltetrahydropterin. 7,8-Dihydroneopterin 3'-triphosphate <=> 6-Pyruvoyltetrahydropterin + Triphosphate (R04286, EC 4.2.3.12). Catalysed by 6-pyruvoyltetrahydropterin/6-carboxytetrahydropterin synthase: E2N92_06970.
- GTP => 7,8-Dihydroneopterin 2',3'-cyclic phosphate. GTP + H2O <=> 7,8-Dihydroneopterin 2',3'-cyclic phosphate + Formate + Diphosphate (R10348, EC 3.5.4.39). Catalysed by GTP cyclohydrolase IV: E2N92_08380.
- 4-(beta-D-Ribofuranosyl)aniline 5'-phosphate + 6-Hydroxymethyl-7,8-dihydropterin diphosphate => N-[(7,8-Dihydropterin-6-yl)methyl]-4-(beta-D-ribofuranosyl)aniline 5'-phosphate. 6-Hydroxymethyl-7,8-dihydropterin diphosphate + 4-(beta-D-Ribofuranosyl)aniline 5'-phosphate <=> N-[(7,8-Dihydropterin-6-yl)methyl]-4-(beta-D-ribofuranosyl)aniline 5'-phosphate + Diphosphate (R10339, EC 2.5.1.105). Catalysed by 7,8-dihydropterin-6-yl-methyl-4-(beta-D-ribofuranosyl)aminobenzene 5'-phosphate synthase: E2N92_00615, E2N92_06885, E2N92_09985.
- 4a-Hydroxytetrahydrobiopterin => Dihydrobiopterin. 4a-Hydroxytetrahydrobiopterin <=> Dihydrobiopterin + H2O (R04734, EC 4.2.1.96). Catalysed by 4a-hydroxytetrahydrobiopterin dehydratase: E2N92_09050.
- Molybdoenzyme molybdenum cofactor => Guanylyl molybdenum cofactor. Molybdoenzyme molybdenum cofactor + GTP <=> Guanylyl molybdenum cofactor + Diphosphate (R11581, EC 2.7.7.77). Catalysed by molybdenum cofactor guanylyltransferase: E2N92_11710.
- 5,6,7,8-Tetrahydromethanopterin => Tetrahydrosarcinapterin. ATP + 5,6,7,8-Tetrahydromethanopterin + L-Glutamate <=> ADP + Orthophosphate + Tetrahydrosarcinapterin (R09594, EC 6.3.2.33). Catalysed by tetrahydromethanopterin:alpha-L-glutamate ligase: E2N92_12970.
- 5-Phospho-alpha-D-ribose 1-diphosphate + 4-Hydroxybenzoate => 4-(beta-D-Ribofuranosyl)phenol 5'-phosphate. 5-Phospho-alpha-D-ribose 1-diphosphate + 4-Hydroxybenzoate <=> 4-(beta-D-Ribofuranosyl)phenol 5'-phosphate + CO2 + Diphosphate (R11102, EC 2.4.2.54). Catalysed by beta-ribofuranosylaminobenzene 5'-phosphate synthase: E2N92_00255.

## Modules complete in this genome
- Molybdenum cofactor biosynthesis, GTP => molybdenum cofactor (M00880)
